Pyridoxine 5'-phosphate biosynthesis in Araneus ventricosus

Class: Cofactor biosynthesis. Proteins placed by automatic annotation (unreviewed entries).

Sub-pathway: pyridoxine 5'-phosphate from D-erythrose 4-phosphate
Step 3 of 5: phosphoserine transaminase (EC 2.6.1.52). Genes: Psat1_3 (AVEN_76781_1, A0A4Y2CWW5), Psat1_4 (AVEN_171054_1, A0A4Y2IR17), PSAT1_1 (AVEN_39813_1, A0A4Y2LID3), Psat1_0 (AVEN_133226_1, A0A4Y2RNW2), PSAT1_0 (AVEN_210384_1, A0A4Y2RRC6), Psat1_2 (AVEN_219855_1, A0A4Y2W1B1)
  O-phospho-L-serine + 2-oxoglutarate = 3-phosphooxypyruvate + L-glutamate [RHEA:14329]
Step 3 of 5: phosphoserine transaminase (EC 2.6.1.52). Genes: PSAT1_2 (AVEN_41567_1, A0A4Y2PKG3)
  O-phospho-L-serine + 2-oxoglutarate = 3-phosphooxypyruvate + L-glutamate [RHEA:14329]
  4-(phosphooxy)-L-threonine + 2-oxoglutarate = (R)-3-hydroxy-2-oxo-4-phosphooxybutanoate + L-glutamate [RHEA:16573]
